A KEGG organism pathway
Organism: Kolteria novifilia (Prokaryotes > Bacteria > Planctomycetota > Kolteria)
Derived from the reference map by orthology, which does not show that the pathway is active here.
Only part of this genome's gene assignments is listed here.

[Genes]
secY (Pan216_10170): preprotein translocase subunit SecY [K03076]
ffh (Pan216_02240): signal recognition particle subunit SRP54 [K03106; EC 3.6.5.4]
ftsY (Pan216_14570): fused signal recognition particle receptor [K03110]
tatC (Pan216_36070): sec-independent protein translocase protein TatC [K03118]
yidC (Pan216_56290): YidC/Oxa1 family membrane protein insertase [K03217]
clpB_2 (Pan216_05810): type VI secretion system protein VasG [K11907]

This pathway is Bacterial secretion system - Kolteria novifilia.
KEGG pathway knv03070
Class: Environmental Information Processing > Membrane transport
